Coenzyme F0 biosynthesis in Haloarcula mannanilytica

Class: Cofactor biosynthesis. Proteins placed by automatic annotation (unreviewed entries).

Member: 5-amino-6-(D-ribitylamino)uracil--L-tyrosine 4-hydroxyphenyl transferase (EC 2.5.1.147). Genes: cofH (Harman_11160, A0A4C2EF85)
  5-amino-6-(D-ribitylamino)uracil + L-tyrosine + S-adenosyl-L-methionine = 5-amino-5-(4-hydroxybenzyl)-6-(D-ribitylimino)-5,6-dihydrouracil + 2-iminoacetate + 5'-deoxyadenosine + L-methionine + H(+) [RHEA:55200]
Member: 7,8-didemethyl-8-hydroxy-5-deazariboflavin synthase (EC 4.3.1.32). Genes: cofG (Harman_11150, A0A4C2EIM7)
  5-amino-5-(4-hydroxybenzyl)-6-(D-ribitylimino)-5,6-dihydrouracil + S-adenosyl-L-methionine = 7,8-didemethyl-8-hydroxy-5-deazariboflavin + 5'-deoxyadenosine + L-methionine + NH4(+) + H(+) [RHEA:55204]
